Pathway: Glycerophospholipid metabolism - Balearica regulorum gibbericeps (East African grey crowned-crane)
KEGG pathway breg00564
Organism: Balearica regulorum gibbericeps (East African grey crowned-crane) (Eukaryotes > Animals > Birds > other Neoaves)
Genes are placed on KEGG's reference pathway by orthology. The organism may not use every step.
Only part of this genome's gene assignments is listed here.
Class: Metabolism > Lipid metabolism

Phosphatidylcholine (PC) biosynthesis, choline => PC (module M00090, complete in this genome):
1. Choline => Choline phosphate. ATP + Choline <=> ADP + Choline phosphate (R01021, EC 2.7.1.32). Catalysed by choline/ethanolamine kinase: CHKA (104639227).
2. Choline phosphate => CDP-choline. CTP + Choline phosphate <=> Diphosphate + CDP-choline (R01890, EC 2.7.7.15). Catalysed by choline-phosphate cytidylyltransferase: PCYT1B (104639351), PCYT1A (104641802).
3. CDP-choline => Phosphatidylcholine. CDP-choline + 1,2-Diacyl-sn-glycerol <=> CMP + Phosphatidylcholine (R01321, EC 2.7.8.2). Catalysed by diacylglycerol cholinephosphotransferase: CHPT1 (104634103); choline/ethanolamine phosphotransferase: CEPT1 (104644068).

Phosphatidylcholine (PC) biosynthesis, PE => PC (module M00091, complete in this genome):
1. Phosphatidylethanolamine => Phosphatidyl-N-methylethanolamine. S-Adenosyl-L-methionine + Phosphatidylethanolamine <=> S-Adenosyl-L-homocysteine + Phosphatidyl-N-methylethanolamine (R02056, EC 2.1.1.17). Catalysed by phosphatidylethanolamine/phosphatidyl-N-methylethanolamine N-methyltransferase: PEMT (104639231).
2. Phosphatidyl-N-methylethanolamine => Phosphatidyl-N-dimethylethanolamine. S-Adenosyl-L-methionine + Phosphatidyl-N-methylethanolamine <=> S-Adenosyl-L-homocysteine + Phosphatidyl-N-dimethylethanolamine (R03424, EC 2.1.1.71). Catalysed by phosphatidylethanolamine/phosphatidyl-N-methylethanolamine N-methyltransferase: PEMT.
3. Phosphatidyl-N-dimethylethanolamine => Phosphatidylcholine. S-Adenosyl-L-methionine + Phosphatidyl-N-dimethylethanolamine <=> S-Adenosyl-L-homocysteine + Phosphatidylcholine (R01320, EC 2.1.1.71). Catalysed by phosphatidylethanolamine/phosphatidyl-N-methylethanolamine N-methyltransferase: PEMT.

Phosphatidylethanolamine (PE) biosynthesis, ethanolamine => PE (module M00092, complete in this genome):
1. Ethanolamine => Ethanolamine phosphate. ATP + Ethanolamine <=> ADP + Ethanolamine phosphate (R01468, EC 2.7.1.82). Catalysed by ethanolamine kinase: ETNK1 (104630452), ETNK2 (104635641); choline/ethanolamine kinase: CHKA.
2. Ethanolamine phosphate => CDP-ethanolamine. CTP + Ethanolamine phosphate <=> Diphosphate + CDP-ethanolamine (R02038, EC 2.7.7.14). Catalysed by ethanolamine-phosphate cytidylyltransferase: PCYT2 (104630144).
3. CDP-ethanolamine => Phosphatidylethanolamine. CDP-ethanolamine + 1,2-Diacyl-sn-glycerol <=> CMP + Phosphatidylethanolamine (R02057, EC 2.7.8.1). Catalysed by ethanolaminephosphotransferase: 104629208, SELENOI (104637681); choline/ethanolamine phosphotransferase: CEPT1.

Phosphatidylethanolamine (PE) biosynthesis, PA => PS => PE (module M00093, partly present):
1. Phosphatidate => CDP-diacylglycerol. CTP + Phosphatidate <=> Diphosphate + CDP-diacylglycerol (R01799, EC 2.7.7.41). Catalysed by phosphatidate cytidylyltransferase: CDS1 (104636284), CDS2 (104643946).
2. CDP-diacylglycerol => Phosphatidylserine. Reaction R01800.
3. Phosphatidylserine => Phosphatidylethanolamine. Phosphatidylserine <=> Phosphatidylethanolamine + CO2 (R02055, EC 4.1.1.65). Catalysed by phosphatidylserine decarboxylase: PISD (104639138).

Further reactions:
* Choline => Acetylcholine. Acetyl-CoA + Choline <=> CoA + Acetylcholine (R01023, EC 2.3.1.6). Catalysed by choline O-acetyltransferase: CHAT (104632108).
* Choline phosphate => Choline. Choline phosphate + H2O <=> Choline + Orthophosphate (R06871, EC 3.1.3.75). Catalysed by phosphoethanolamine/phosphocholine phosphatase: PHOSPHO1 (104631774).
* Phosphatidylcholine => Phosphatidate. Phosphatidylcholine + H2O <=> Phosphatidate + Choline (R01310, EC 3.1.4.4). Catalysed by phospholipase D1/2: PLD1 (104642932); phospholipase D3/4: PLD3 (104630678), PLD4 (104638688).
* Phosphatidate => 1,2-Diacyl-sn-glycerol. Phosphatidate + H2O <=> 1,2-Diacyl-sn-glycerol + Orthophosphate (R02239, EC 3.1.3.4). Catalysed by phospholipid phosphatase: PLPP2 (104629985), PLPP1 (104634135), PLPP3 (104637235); phosphatidate phosphatase LPIN: LPIN2 (104629640), LPIN1 (104629939); diacylglycerol diphosphate phosphatase / phosphatidate phosphatase: PPAPDC1A (104632097).
* 1,2-Diacyl-sn-glycerol => Phosphatidate. ATP + 1,2-Diacyl-sn-glycerol <=> ADP + Phosphatidate (R02240, EC 2.7.1.107). Catalysed by diacylglycerol kinase (ATP): DGKE (104629548), DGKI (104632061), 104637016, DGKD (104638513), DGKZ (104639101).
* Phosphatidylcholine => 1-Acyl-sn-glycero-3-phosphocholine. Phosphatidylcholine + H2O <=> 1-Acyl-sn-glycero-3-phosphocholine + Fatty acid (R01315, EC 3.1.1.4). Catalysed by secretory phospholipase A2: PLA2G10 (104631277), PLA2G12B (104632016), PLA2G12A (104634370), PLA2G1B (104639421), 104640126, 104640128, 104640129, PLA2G2E (104640130), 104642204; phospholipase B1, membrane-associated: PLB1 (104637251); cytosolic phospholipase A2: 104631606, 104631758, PLA2G4F (104632099), 104635160, 104635161, 104638772, 104638773, 104638896, 104640104, PLA2G4A (104642531); calcium-independent phospholipase A2: PLA2G6 (104634626).
* 1-Acyl-sn-glycero-3-phosphocholine => Phosphatidylcholine. Acyl-CoA + 1-Acyl-sn-glycero-3-phosphocholine <=> CoA + Phosphatidylcholine (R01318, EC 2.3.1.23). Catalysed by lysophosphatidylcholine acyltransferase / lyso-PAF acetyltransferase: LPCAT2 (104640109); lysophospholipid acyltransferase 5: LPCAT3 (104643452).
* Phosphatidylcholine => 1-Acyl-sn-glycero-3-phosphocholine. Phosphatidylcholine + Sterol <=> 1-Acyl-sn-glycero-3-phosphocholine + Steryl ester (R02114, EC 2.3.1.43). Catalysed by lecithin-cholesterol acyltransferase: LCAT (104636353).
* 1-Acyl-sn-glycero-3-phosphocholine => sn-Glycero-3-phosphocholine. 1-Acyl-sn-glycero-3-phosphocholine + H2O <=> sn-Glycero-3-phosphocholine + Fatty acid (R02746, EC 3.1.1.5). Catalysed by lysophospholipase I: LYPLA1 (104639350); lysophospholipase III: PLA2G15 (104637933); phospholipase B1, membrane-associated: PLB1; lysophospholipid hydrolase: PNPLA7 (104636691).
* sn-Glycero-3-phosphocholine => sn-Glycerol 3-phosphate + Choline. sn-Glycero-3-phosphocholine + H2O <=> Choline + sn-Glycerol 3-phosphate (R01030, EC 3.1.4.2). Catalysed by glycerophosphocholine phosphodiesterase GPCPD1: GPCPD1 (104634995); glycerophosphocholine phosphodiesterase: GDPD5 (104634891).
* sn-Glycerol 3-phosphate <=> Glycerone phosphate. sn-Glycerol 3-phosphate + NAD+ <=> Glycerone phosphate + NADH + H+ (R00842, EC 1.1.1.8). Catalysed by glycerol-3-phosphate dehydrogenase (NAD+): 104629245, GPD1 (104630128), GPD1L (104632996).
* Glycerone phosphate => Acylglycerone phosphate. Acyl-CoA + Glycerone phosphate <=> CoA + Acylglycerone phosphate (R01013, EC 2.3.1.42). Catalysed by glyceronephosphate O-acyltransferase: GNPAT (104642313).
* 1-Acyl-sn-glycerol 3-phosphate => Phosphatidate. Phosphatidate + CoA <=> 1-Acyl-sn-glycerol 3-phosphate + Acyl-CoA (R02241, EC 2.3.1.51). Catalysed by lysophosphatidate acyltransferase: AGPAT2 (104633252), 104633579, 104635065; lysocardiolipin and lysophospholipid acyltransferase: LCLAT1 (104632920); lysophospholipid acyltransferase 1/2: MBOAT1 (104637847), MBOAT2 (104642003); lysophosphatidic acid acyltransferase / lysophosphatidylinositol acyltransferase: AGPAT3 (104630539), AGPAT4 (104636502).
* sn-Glycerol 3-phosphate <=> Glycerone phosphate. sn-Glycerol 3-phosphate + FAD <=> Glycerone phosphate + FADH2 (R00848, EC 1.1.5.3). Catalysed by glycerol-3-phosphate dehydrogenase: GPD2 (104637166).
* sn-Glycerol 3-phosphate => 1-Acyl-sn-glycerol 3-phosphate. sn-Glycerol 3-phosphate + Acyl-CoA <=> 1-Acyl-sn-glycerol 3-phosphate + CoA (R00851, EC 2.3.1.15). Catalysed by glycerol-3-phosphate O-acyltransferase 1/2: GPAM (104632096); glycerol-3-phosphate O-acyltransferase 3/4: GPAT4 (104639024), 104639615, 104641749.
* CDP-glycerol => sn-Glycerol 3-phosphate. CDP-glycerol + H2O <=> CMP + sn-Glycerol 3-phosphate (R00855, EC 3.6.1.16). Catalysed by manganese-dependent ADP-ribose/CDP-alcohol diphosphatase: ADPRM (104636056).
* Phosphatidylcholine => Phosphatidylserine. Phosphatidylcholine + L-Serine <=> Phosphatidylserine + Choline (R07377). Catalysed by phosphatidylserine synthase 1: PTDSS1 (104636681).
* Phosphatidylserine => 2-Acyl-sn-glycero-3-phosphoserine. Phosphatidylserine + H2O <=> 2-Acyl-sn-glycero-3-phosphoserine + Fatty acid (R04034, EC 3.1.1.111). Catalysed by phosphatidylserine sn-1 acylhydrolase: PLA1A (104632321).
* 2-Acyl-sn-glycero-3-phosphocholine => sn-Glycero-3-phosphocholine. 2-Acyl-sn-glycero-3-phosphocholine + H2O <=> sn-Glycero-3-phosphocholine + Fatty acid (R02747, EC 3.1.1.5). Catalysed by lysophospholipase II: LYPLA2 (104630195); phospholipase B1, membrane-associated: PLB1; lysophospholipid hydrolase: PNPLA7.
* Phosphatidylethanolamine => Phosphatidate. Phosphatidylethanolamine + H2O <=> Ethanolamine + Phosphatidate (R02051, EC 3.1.4.4). Catalysed by phospholipase D1/2: PLD1; phospholipase D3/4: PLD3, PLD4.
* Phosphatidylethanolamine => Ethanolamine phosphate + 1,2-Diacyl-sn-glycerol. Phosphatidylethanolamine + H2O <=> 1,2-Diacyl-sn-glycerol + Ethanolamine phosphate (R02052, EC 3.1.4.62). Catalysed by sphingomyelin synthase / ceramide phosphoethanolamine synthase / phosphatidylethanolamine phospholipase C: SGMS2 (104630851), SGMS1 (104633298); ceramide phosphoethanolamine synthase / phosphatidylethanolamine phospholipase C: SAMD8 (104629038).
* Ethanolamine phosphate => Acetaldehyde. Ethanolamine phosphate + H2O <=> Acetaldehyde + Ammonia + Orthophosphate (R00748, EC 4.2.3.2). Catalysed by ethanolamine-phosphate phospho-lyase: ETNPPL (104633547).
* Ethanolamine phosphate => Ethanolamine. Ethanolamine phosphate + H2O <=> Ethanolamine + Orthophosphate (R06870, EC 3.1.3.75). Catalysed by phosphoethanolamine/phosphocholine phosphatase: PHOSPHO1.
* Phosphatidylethanolamine => 1-Acyl-sn-glycero-3-phosphoethanolamine. Phosphatidylethanolamine + H2O <=> 1-Acyl-sn-glycero-3-phosphoethanolamine + Fatty acid (R02053, EC 3.1.1.4). Catalysed by secretory phospholipase A2: PLA2G10, PLA2G12B, PLA2G12A, PLA2G1B, 104640126, 104640128, 104640129, PLA2G2E, 104642204; phospholipase B1, membrane-associated: PLB1; cytosolic phospholipase A2: 104631606, 104631758, PLA2G4F, 104635160, 104635161, 104638772, 104638773, 104638896, 104640104, PLA2G4A; calcium-independent phospholipase A2: PLA2G6.
* 1-Acyl-sn-glycero-3-phosphoethanolamine => sn-Glycero-3-phosphoethanolamine. 1-Acyl-sn-glycero-3-phosphoethanolamine + H2O <=> Fatty acid + sn-Glycero-3-phosphoethanolamine (R03416, EC 3.1.1.5). Catalysed by lysophospholipase I: LYPLA1; phospholipase B1, membrane-associated: PLB1; lysophospholipid hydrolase: PNPLA7.
* sn-Glycero-3-phosphoethanolamine => Ethanolamine + sn-Glycerol 3-phosphate. sn-Glycero-3-phosphoethanolamine + H2O <=> Ethanolamine + sn-Glycerol 3-phosphate (R01470, EC 3.1.4.2). Catalysed by glycerophosphocholine phosphodiesterase GPCPD1: GPCPD1; glycerophosphocholine phosphodiesterase: GDPD5.
* 1-Acyl-sn-glycero-3-phosphoethanolamine => Phosphatidylethanolamine. Phosphatidylethanolamine + CoA <=> 1-Acyl-sn-glycero-3-phosphoethanolamine + Acyl-CoA (R04480, EC 2.3.1.23). Catalysed by lysophospholipid acyltransferase 5: LPCAT3; lysophospholipid acyltransferase 1/2: MBOAT1, MBOAT2.
* 2-Acyl-sn-glycero-3-phosphoethanolamine => sn-Glycero-3-phosphoethanolamine. 2-Acyl-sn-glycero-3-phosphoethanolamine + H2O <=> Fatty acid + sn-Glycero-3-phosphoethanolamine (R03417, EC 3.1.1.5). Catalysed by lysophospholipase II: LYPLA2; phospholipase B1, membrane-associated: PLB1; lysophospholipid hydrolase: PNPLA7.
* Phosphatidylethanolamine => Phosphatidylserine. Phosphatidylethanolamine + L-Serine <=> Phosphatidylserine + Ethanolamine (R07376, EC 2.7.8.29). Catalysed by phosphatidylserine synthase 2: PTDSS2 (104644142).
* CDP-diacylglycerol => Phosphatidylglycerophosphate. CDP-diacylglycerol + sn-Glycerol 3-phosphate <=> CMP + Phosphatidylglycerophosphate (R01801, EC 2.7.8.5). Catalysed by CDP-diacylglycerol---glycerol-3-phosphate 3-phosphatidyltransferase: PGS1 (104630230).
* CDP-diacylglycerol + Phosphatidylglycerol => Cardiolipin. Phosphatidylglycerol + CDP-diacylglycerol <=> Cardiolipin + CMP (R02030, EC 2.7.8.41). Catalysed by cardiolipin synthase (CMP-forming): CRLS1 (104641239).
* Monolysocardiolipin => Cardiolipin. Acyl-CoA + Monolysocardiolipin <=> CoA + Cardiolipin (R09037, EC 2.3.1.-). Catalysed by lysocardiolipin and lysophospholipid acyltransferase: LCLAT1.
* 1-Acylglycerophosphoinositol => 1-Phosphatidyl-D-myo-inositol. Acyl-CoA + 1-Acylglycerophosphoinositol <=> CoA + 1-Phosphatidyl-D-myo-inositol (R09034, EC 2.3.1.-). Catalysed by lysocardiolipin and lysophospholipid acyltransferase: LCLAT1; lysophosphatidic acid acyltransferase / lysophosphatidylinositol acyltransferase: AGPAT3, AGPAT4.
* 1-Acyl-sn-glycero-3-phosphoserine => Phosphatidylserine. Acyl-CoA + 1-Acyl-sn-glycero-3-phosphoserine <=> CoA + Phosphatidylserine (R09035, EC 2.3.1.-). Catalysed by lysophospholipid acyltransferase 5: LPCAT3; lysophospholipid acyltransferase 1/2: MBOAT1, MBOAT2.
* 1-Acyl-sn-glycero-3-phosphoglycerol => Phosphatidylglycerol. Acyl-CoA + 1-Acyl-sn-glycero-3-phosphoglycerol <=> CoA + Phosphatidylglycerol (R09036, EC 2.3.1.-). Catalysed by lysophosphatidylcholine acyltransferase / lyso-PAF acetyltransferase: LPCAT2; lysocardiolipin and lysophospholipid acyltransferase: LCLAT1; lysophosphatidylglycerol acyltransferase 1: LPGAT1 (104633202).

Modules complete in this genome:
* Phosphatidylcholine (PC) biosynthesis, choline => PC (M00090)
* Phosphatidylcholine (PC) biosynthesis, PE => PC (M00091)
* Phosphatidylethanolamine (PE) biosynthesis, ethanolamine => PE (M00092)
